Chorismate biosynthesis in Subtercola boreus

Class: Metabolic intermediate biosynthesis. Proteins placed by automatic annotation (unreviewed entries).

Sub-pathway: chorismate from D-erythrose 4-phosphate and phosphoenolpyruvate
Step 1 of 7: 3-deoxy-7-phosphoheptulonate synthase (EC 2.5.1.54). Genes: B7R54_00480 (A0A3E0VD73), B7R54_07800 (A0A3E0VIB5)
  D-erythrose 4-phosphate + phosphoenolpyruvate + H2O = 7-phospho-2-dehydro-3-deoxy-D-arabino-heptonate + phosphate [RHEA:14717]
Step 2 of 7: 3-dehydroquinate synthase (EC 4.2.3.4). Genes: aroB (B7R54_09325, A0A3E0VJ51)
  7-phospho-2-dehydro-3-deoxy-D-arabino-heptonate = 3-dehydroquinate + phosphate [RHEA:21968]
Step 3 of 7: 3-dehydroquinate dehydratase (EC 4.2.1.10). Genes: aroQ (B7R54_09320, A0A3E0VID9)
  3-dehydroquinate = 3-dehydroshikimate + H2O [RHEA:21096]
Step 5 of 7: shikimate kinase (EC 2.7.1.71). Genes: aroK (B7R54_09330, A0A3E0VI75)
  shikimate + ATP = 3-phosphoshikimate + ADP + H(+) [RHEA:13121]
Step 6 of 7: 3-phosphoshikimate 1-carboxyvinyltransferase (EC 2.5.1.19). Genes: aroA (B7R54_10775, A0A3E0VJI6)
  3-phosphoshikimate + phosphoenolpyruvate = 5-O-(1-carboxyvinyl)-3-phosphoshikimate + phosphate [RHEA:21256]
Step 7 of 7: chorismate synthase (EC 4.2.3.5). Genes: aroC (B7R54_09335, A0A3E0VHK1)
  5-O-(1-carboxyvinyl)-3-phosphoshikimate = chorismate + phosphate [RHEA:21020]
